Methylglyoxal Metabolism in Taylorella equigenitalis ATCC 35865
Subsystem of EMBL GEMs Taylorella equigenitalis ATCC 35865, a genome-scale metabolic model of Taylorella equigenitalis ATCC 35865. It holds 3 reactions and 1 gene.
The model file names no subsystems; reactions are grouped by the subsystem or pathway that their identifiers have in BiGG, VMH, KEGG or MetaCyc, so a group may be only a fragment of its pathway.

reaction | equation | compartment | EC | gene rule | PMID
MGSA: Methylglyoxal synthase | Dihydroxyacetone phosphate => Methylglyoxal + Phosphate | cytosol | 4.2.3.3 | none (spontaneous) | -
LGTHL: Lactoylglutathione lyase | Reduced glutathione + Methylglyoxal => (R)-S-Lactoylglutathione | cytosol | 4.4.1.5 | - | -
GLYOX: Hydroxyacylglutathione hydrolase | H2O + (R)-S-Lactoylglutathione => Reduced glutathione + H+ + D-Lactate | cytosol | 3.1.2.6 | gloB [WP_014840595_1] | -